One subsystem of Path2Models BMID000000141994, a genome-scale metabolic model of Oceanimonas sp. (strain GK1): 13 reactions and 18 genes.
The model assigns no subsystems; reactions are grouped by the KEGG pathway of their KEGG reaction, so a group may be only a fragment of its pathway. Arrows are two-way because the pipeline did not curate directions.

1. Hydrogen selenide:NADP+ oxidoreductase, EC 1.8.1.2, 1.8.1.9
   2 H(+) + 3 H2O + 3 NADP(+) + hydrogen selenide ⇌ 5 H(+) + selenous acid + 3 NADPH  (intracellular)
   Genes: GU3_07090

2. R09367
   H(+) + selenous acid + 4 glutathione ⇌ glutathione disulfide(2-) + 3 H2O + selenodiglutathione(2-)  (intracellular)

3. ATP:selenide, water phosphotransferase, EC 2.7.9.3
   H2O + ATP + hydrogen selenide ⇌ H(+) + selenophosphate + AMP + phosphate  (intracellular)
   Genes: GU3_09740 or MetaCyc_GI6E_2023_MONOMER

4. selenophosphate:L-seryl-tRNASec selenium transferase, EC 2.9.1.1
   H(+) + phosphate + L-selenocysteinyl-tRNA(Sec) ⇌ selenophosphate + L-seryl-tRNA(Sec)  (intracellular)

5. L-selenocysteine selenide-lyase (L-alanine-forming), EC 4.4.1.16
   H(+) + L-alanine zwitterion + an oxidized electron acceptor + hydrogen selenide ⇌ AH2 + L-selenocysteine zwitterion  (intracellular)
   Genes: GU3_00700

6. O-phosphorylhomoserine:selenocysteine Se-(3-amino-3-carboxypropyl)transferase, EC 2.5.1.-, 2.5.1.48
   H(+) + O-phosphonato-L-homoserine(2-) + L-selenocysteine zwitterion ⇌ H(+) + L-selenocystathionine + phosphate  (intracellular)
   Genes: GU3_01040

7. O4-succinyl-L-homoserine:L-selenocysteine Se-(3-amino-3-carboxypropyl)transferase, EC 2.5.1.48
   H(+) + L-selenocystathionine + succinate(2-) ⇌ L-selenocysteine zwitterion + O-succinyl-L-homoserinate(1-)  (intracellular)
   Genes: GU3_01040

8. Selenocystathionine L-homocysteine-lyase (deaminating), EC 4.4.1.8
   2 H(+) + NH4(+) + pyruvate + selenohomocysteine ⇌ 2 H(+) + L-selenocystathionine + H2O  (intracellular)
   Genes: GU3_11145

9. ATP:selenate adenylyltransferase, EC 2.7.7.4
   2 H(+) + selenic acid + ATP ⇌ 2 H(+) + diphosphate(3-) + adenosine 5'-phosphoselenate  (intracellular)
   Genes: GU3_10805 or GU3_10810 or GU3_14810 or GU3_14820 or MetaCyc_GI6E_2243_MONOMER or MetaCyc_GI6E_2244_MONOMER or MetaCyc_GI6E_3065_MONOMER or MetaCyc_GI6E_3067_MONOMER

10. Selenomethionine:tRNAMet ligase (AMP-forming), EC 6.1.1.10
   diphosphate(3-) + AMP + Sem-tRNA(Met) ⇌ L-selenomethionine + ATP + tRNA(Met)  (intracellular)
   Genes: GU3_09775

11. 5-methyltetrahydropteroyltri-L-glutamate:L-selenohomocysteine Se-methyltransferase, EC 2.1.1.13, 2.1.1.14
   5 H(+) + L-selenomethionine + tetrahydropteroyltri-L-glutamate(4-) ⇌ 5 H(+) + selenohomocysteine + 5-methyltetrahydropteroyltri-L-glutamate(4-)  (intracellular)
   Genes: GU3_04005 or GU3_09810 or MetaCyc_GI6E_2037_MONOMER

12. Se-methyl-L-selenocysteine methaneselenol-lyase (deaminating; pyruvate-forming), EC 4.4.1.16
   H2O + Se-methyl-L-selenocysteine zwitterion ⇌ NH4(+) + pyruvate + methylselenol  (intracellular)
   Genes: GU3_00700

13. methaneselenol:NADP+ oxidoreductase, EC 1.8.1.9
   2 H2O + 2 NADP(+) + methylselenol ⇌ 2 H(+) + Methylselenic acid + 2 NADPH  (intracellular)
   Genes: GU3_07090

Subsystem: Selenocompound metabolism